dTDP-4-O-demethyl-beta-L-noviose biosynthesis in Hypericibacter adhaerens
Subsystem of Hypericibacter-adhaerens (paromita98/RECONSTRUCTION-OF-GENOME-SCALE-METABOLIC-MODEL), a genome-scale metabolic model of Hypericibacter adhaerens. It holds 3 reactions and 2 genes.

reaction | equation | compartment | EC | gene rule | PMID
dTTP:alpha-D-glucose-1-phosphate thymidylyltransferase | Glucose-1-phosphate + TTP <-> PPi + dTDPglucose | cytosol | 2.7.7.24 | NZ_CP042582_1_1712853_1712005 | -
dTDPglucose 4,6-hydro-lyase | dTDPglucose -> H2O + dTDP-4-oxo-6-deoxy-D-glucose | cytosol | 4.2.1.46 | NZ_CP042582_1_1714896_1713847 | -
dTDP-4-dehydro-6-deoxy-D-glucose 3,5-epimerase | dTDP-4-oxo-6-deoxy-D-glucose <-> dTDP-4-oxo-L-rhamnose | cytosol | 5.1.3.13 | - | -